Organism: Utricularia gibba
Source: MapMan bin assignment (PLAZA 5.0)

Genes assigned to this bin (1):
- unitig_22.g5857

MapMan bin: Amino acid metabolism > degradation > branched-chain amino acid > branched-chain alpha-keto acid dehydrogenase complex > E1 2-oxoisovalerate dehydrogenase subcomplex > subunit beta
Identifier: 4.2.7.2.1.2
Parent bin: Amino acid metabolism > degradation > branched-chain amino acid > branched-chain alpha-keto acid dehydrogenase complex > E1 2-oxoisovalerate dehydrogenase subcomplex
